# Photosynthesis > photophosphorylation > chlororespiration > NADH dehydrogenase-like (NDH) complex > assembly and maintenance > assembly factor (CRR6)

Organism: Lolium perenne
Source: MapMan bin assignment (PLAZA 5.0)

Genes assigned to this bin (1):
- V3.Lp_chr7_0.1G6918

Identifier: 1.1.8.1.6.5
Parent bin: Photosynthesis > photophosphorylation > chlororespiration > NADH dehydrogenase-like (NDH) complex > assembly and maintenance
